Organism: Phyllostachys heterocycla
Source: PlantRegMap
Method: promoter scan with the factor's binding motif, no further support

Genes with the motif in their promoter (418):
PH01000000G0560, PH01000000G6460, PH01000000G7040, PH01000004G1140, PH01000004G1440, PH01000005G4070, PH01000006G0610, PH01000008G1540, PH01000008G2700, PH01000010G2530, PH01000010G2990, PH01000012G1090, PH01000012G1170, PH01000012G2230, PH01000014G2020, PH01000016G1190, PH01000018G0660, PH01000019G2340, PH01000025G1910, PH01000027G0820, PH01000028G1350, PH01000029G2440, PH01000031G0970, PH01000034G2110, PH01000037G0050,
PH01000037G2010, PH01000038G1140, PH01000038G2110, PH01000040G1410, PH01000042G0970, PH01000042G1430, PH01000042G1750, PH01000043G0080, PH01000045G1370, PH01000048G0660, PH01000051G0800, PH01000052G1030, PH01000052G1130, PH01000055G0710, PH01000056G0890, PH01000058G0470, PH01000058G0980, PH01000063G0130, PH01000064G2160, PH01000068G1090, PH01000071G1960, PH01000072G0870, PH01000074G1200, PH01000078G0530, PH01000079G0460,
PH01000082G0760, PH01000083G0250, PH01000083G0330, PH01000086G0770, PH01000087G1430, PH01000088G0540, PH01000089G0510, PH01000114G0340, PH01000114G1110, PH01000119G0260, PH01000120G1370, PH01000120G1380, PH01000122G1640, PH01000124G0260, PH01000125G0720, PH01000130G1350, PH01000139G1100, PH01000141G0810, PH01000141G0940, PH01000141G1150, PH01000144G0970, PH01000144G1250, PH01000144G1410, PH01000149G0140, PH01000150G0210,
PH01000150G1230, PH01000152G0680, PH01000153G0850, PH01000158G0540, PH01000162G1290, PH01000165G1310, PH01000170G0990, PH01000170G1100, PH01000171G0750, PH01000173G0450, PH01000180G0820, PH01000180G1130, PH01000183G0200, PH01000184G0240, PH01000184G0580, PH01000185G0660, PH01000192G0550, PH01000203G1070, PH01000212G0790, PH01000214G0400, PH01000215G0800, PH01000216G0790, PH01000229G1190, PH01000234G0360, PH01000251G1270,
PH01000253G1130, PH01000256G0310, PH01000256G0920, PH01000260G0630, PH01000261G0840, PH01000265G0530, PH01000268G1060, PH01000271G0580, PH01000272G0430, PH01000279G0180, PH01000280G1060, PH01000285G1060, PH01000287G0590, PH01000289G0950, PH01000290G0460, PH01000294G0330, PH01000294G0480, PH01000299G0810, PH01000309G0780, PH01000311G1320, PH01000316G0830, PH01000318G0580, PH01000318G0600, PH01000321G0070, PH01000321G0080,
PH01000324G0560, PH01000327G0410, PH01000327G0730, PH01000335G0740, PH01000343G0420, PH01000343G0430, PH01000350G1030, PH01000355G0780, PH01000359G0880, PH01000366G0500, PH01000367G1080, PH01000370G0060, PH01000371G0800, PH01000373G0820, PH01000381G0230, PH01000382G0960, PH01000383G0470, PH01000385G0170, PH01000393G0200, PH01000395G0760, PH01000401G1040, PH01000402G0720, PH01000408G0360, PH01000412G0060, PH01000413G0600,
PH01000414G0520, PH01000416G0980, PH01000437G0510, PH01000439G0310, PH01000448G0550, PH01000456G0120, PH01000466G0540, PH01000466G1030, PH01000467G0260, PH01000476G0050, PH01000478G0990, PH01000489G0310, PH01000498G0170, PH01000511G0150, PH01000513G0410, PH01000515G0020, PH01000523G0440, PH01000523G0450, PH01000534G0860, PH01000538G0890, PH01000551G0630, PH01000553G0520, PH01000564G0290, PH01000572G0230, PH01000579G0650,
PH01000580G0380, PH01000589G0730, PH01000589G0740, PH01000592G0380, PH01000603G0910, PH01000606G0180, PH01000615G0250, PH01000617G0250, PH01000622G0770, PH01000642G0890, PH01000656G0500, PH01000669G0710, PH01000682G0550, PH01000708G0190, PH01000732G0050, PH01000733G0180, PH01000749G0530, PH01000753G0360, PH01000774G0080, PH01000774G0300, PH01000774G0450, PH01000775G0170, PH01000781G0890, PH01000815G0700, PH01000816G0510,
PH01000824G0600, PH01000825G0330, PH01000834G0140, PH01000842G0670, PH01000871G0130, PH01000881G0510, PH01000884G0200, PH01000888G0040, PH01000888G0360, PH01000894G0340, PH01000911G0310, PH01000918G0490, PH01000922G0670, PH01000933G0030, PH01000935G0680, PH01000938G0160, PH01000944G0250, PH01000948G0110, PH01000951G0010, PH01000968G0510, PH01000968G0650, PH01000972G0310, PH01000981G0060, PH01000987G0060, PH01000987G0070,
PH01000988G0460, PH01001009G0380, PH01001015G0570, PH01001031G0270, PH01001042G0210, PH01001042G0270, PH01001044G0220, PH01001050G0200, PH01001109G0060, PH01001111G0260, PH01001115G0500, PH01001122G0330, PH01001125G0500, PH01001130G0250, PH01001132G0150, PH01001153G0300, PH01001155G0220, PH01001167G0090, PH01001173G0260, PH01001176G0150, PH01001176G0230, PH01001214G0190, PH01001215G0210, PH01001217G0220, PH01001226G0340,
PH01001258G0350, PH01001259G0270, PH01001262G0330, PH01001264G0440, PH01001300G0270, PH01001303G0110, PH01001305G0360, PH01001318G0180, PH01001355G0300, PH01001355G0400, PH01001359G0220, PH01001382G0180, PH01001383G0070, PH01001405G0180, PH01001415G0290, PH01001418G0390, PH01001446G0280, PH01001474G0150, PH01001475G0470, PH01001478G0070, PH01001480G0090, PH01001487G0260, PH01001497G0450, PH01001504G0450, PH01001506G0150,
PH01001506G0160, PH01001515G0120, PH01001531G0320, PH01001539G0130, PH01001552G0100, PH01001553G0210, PH01001557G0390, PH01001567G0470, PH01001580G0270, PH01001596G0090, PH01001597G0310, PH01001607G0170, PH01001620G0080, PH01001641G0010, PH01001656G0350, PH01001656G0370, PH01001701G0130, PH01001716G0170, PH01001725G0310, PH01001748G0130, PH01001753G0230, PH01001767G0010, PH01001777G0350, PH01001785G0400, PH01001845G0170,
PH01001846G0090, PH01001879G0250, PH01001896G0350, PH01001901G0020, PH01001967G0120, PH01001994G0060, PH01002006G0160, PH01002030G0340, PH01002031G0390, PH01002043G0150, PH01002061G0240, PH01002063G0180, PH01002072G0250, PH01002075G0060, PH01002089G0330, PH01002098G0340, PH01002142G0210, PH01002152G0120, PH01002194G0210, PH01002197G0180, PH01002221G0070, PH01002235G0150, PH01002236G0110, PH01002237G0170, PH01002245G0200,
PH01002248G0320, PH01002276G0260, PH01002283G0250, PH01002312G0020, PH01002335G0130, PH01002344G0400, PH01002352G0020, PH01002367G0110, PH01002369G0110, PH01002385G0200, PH01002426G0040, PH01002459G0200, PH01002461G0100, PH01002476G0170, PH01002485G0110, PH01002560G0270, PH01002573G0120, PH01002580G0030, PH01002633G0270, PH01002665G0130, PH01002725G0050, PH01002852G0090, PH01002909G0090, PH01002966G0070, PH01003000G0220,
PH01003031G0040, PH01003042G0250, PH01003044G0080, PH01003065G0120, PH01003082G0030, PH01003093G0240, PH01003099G0050, PH01003115G0080, PH01003142G0020, PH01003143G0090, PH01003170G0110, PH01003181G0090, PH01003186G0170, PH01003236G0040, PH01003243G0030, PH01003297G0200, PH01003305G0050, PH01003317G0020, PH01003318G0230, PH01003323G0170, PH01003451G0240, PH01003451G0250, PH01003488G0150, PH01003527G0170, PH01003558G0070,
PH01003594G0040, PH01003610G0120, PH01003694G0110, PH01003714G0090, PH01003726G0110, PH01003803G0160, PH01003816G0060, PH01003825G0020, PH01003854G0170, PH01003953G0070, PH01003966G0050, PH01004134G0060, PH01004135G0070, PH01004414G0070, PH01004456G0020, PH01004475G0060, PH01004501G0050, PH01004518G0160, PH01004539G0070, PH01004629G0120, PH01004633G0050, PH01004780G0050, PH01004829G0010, PH01004879G0020, PH01004904G0030,
PH01004943G0040, PH01005066G0040, PH01005158G0050, PH01005167G0030, PH01005232G0020, PH01005503G0030, PH01005698G0030, PH01006015G0030, PH01006611G0030, PH01007162G0030, PH01007191G0010, PH01007228G0010, PH01008523G0010, PH01013179G0020, PH01013513G0010, PH01068356G0010, PH01100083G0010, PH01164324G0010

Regulon: PH01001131G0560 targets
